N-acetylneuraminate metabolism in Croceibacterium xixiisoli

Class: Amino-sugar metabolism. Proteins placed by automatic annotation (unreviewed entries).

Member: N-acylneuraminate cytidylyltransferase (EC 2.7.7.43). Genes: GRI97_08915 (A0A6I4TWV3)
  an N-acylneuraminate + CTP = a CMP-N-acyl-beta-neuraminate + diphosphate [RHEA:11344]
